Organism: Lotus japonicus
Source: MapMan bin assignment (MapMan store resource 543)

Genes assigned to this bin (1):
- lotjagi3g1v0515500

MapMan bin: Carbohydrate metabolism > sorbitol metabolism > aldose 6-phosphate reductase
Identifier: 3.5.1
Parent bin: Carbohydrate metabolism > sorbitol metabolism
